Polypeptide chain elongation in Anopheles dirus

Class: Protein biosynthesis. Proteins placed by automatic annotation (unreviewed entries).

Other members. Genes: ADIR005085 (A0A182NBQ5)
